UDP-alpha-D-glucuronate biosynthesis in Halothiobacillus diazotrophicus

Class: Nucleotide-sugar biosynthesis. Proteins placed by automatic annotation (unreviewed entries).

Sub-pathway: UDP-alpha-D-glucuronate from UDP-alpha-D-glucose
Step 1 of 1: UDP-glucose 6-dehydrogenase (EC 1.1.1.22). Genes: A9404_05845 (A0A191ZGH3)
  UDP-alpha-D-glucose + 2 NAD(+) + H2O = UDP-alpha-D-glucuronate + 2 NADH + 3 H(+) [RHEA:23596]
